palmitate biosynthesis II (type II fatty acid synthase)

Organism: Zea mays
Source: CornCyc table of 20230103 (computationally predicted pathway/genome database)

Reactions in order:
1. an acetoacetyl-[acp] + NADPH + H+ => a (3R)-3-hydroxybutanoyl-[acp] + NADP+ (EC 1.1.1.100; RXN-9514)
   enzyme: 3-oxoacyl-[acyl-carrier-protein] reductase, encoded by Zm00001eb420880, Zm00001eb387330, Zm00001eb378920, Zm00001eb243890, Zm00001eb241560, Zm00001eb086000, Zm00001eb035040
2. a (3R)-3-hydroxybutanoyl-[acp] => H2O + a (2E)-but-2-enoyl-[acp] (EC 4.2.1.59; 4.2.1.58-RXN)
   enzyme: 3-hydroxyacyl-[acyl-carrier-protein] dehydratase, encoded by Zm00001eb348600, Zm00001eb281830, Zm00001eb170970
3. a (2E)-but-2-enoyl-[acp] + NADH + H+ => a butanoyl-[acp] + NAD+ (EC 1.3.1.9; RXN-9657)
   enzyme: enoyl-[acyl-carrier-protein] reductase (NADH), encoded by Zm00001eb308620, Zm00001eb176310, Zm00001eb051650, Zm00001eb033580, Zm00001eb028240, Zm00001eb026260
4. a butanoyl-[acp] + a malonyl-[acp] + H+ => a 3-oxohexanoyl-[acp] + CO2 + a soluble [acyl-carrier protein] (EC 2.3.1.179, 2.3.1.41; RXN-9516)
   no enzyme is linked to this step in the database
5. a 3-oxohexanoyl-[acp] + NADPH + H+ => a (3R)-3-hydroxyhexanoyl-[acp] + NADP+ (EC 1.1.1.100; RXN-9518)
   enzyme: 3-oxoacyl-[acyl-carrier-protein] reductase, encoded by Zm00001eb420880, Zm00001eb387330, Zm00001eb378920, Zm00001eb243890, Zm00001eb241560, Zm00001eb086000, Zm00001eb035040
6. a (3R)-3-hydroxyhexanoyl-[acp] => a (2E)-hex-2-enoyl-[acp] + H2O (EC 4.2.1.59; RXN-9520)
   enzyme: 3-hydroxyacyl-[acyl-carrier-protein] dehydratase, encoded by Zm00001eb348600, Zm00001eb281830, Zm00001eb170970
7. a (2E)-hex-2-enoyl-[acp] + NADH + H+ => a hexanoyl-[acp] + NAD+ (EC 1.3.1.9; RXN-9658)
   enzyme: enoyl-[acyl-carrier-protein] reductase (NADH), encoded by Zm00001eb308620, Zm00001eb176310, Zm00001eb051650, Zm00001eb033580, Zm00001eb028240, Zm00001eb026260
8. a hexanoyl-[acp] + a malonyl-[acp] + H+ => a 3-oxooctanoyl-[acp] + CO2 + a soluble [acyl-carrier protein] (EC 2.3.1.179, 2.3.1.41; RXN-9523)
   no enzyme is linked to this step in the database
9. a 3-oxooctanoyl-[acp] + NADPH + H+ => a (3R)-3-hydroxyoctanoyl-[acp] + NADP+ (EC 1.1.1.100; RXN-9524)
   enzyme: 3-oxoacyl-[acyl-carrier-protein] reductase, encoded by Zm00001eb420880, Zm00001eb387330, Zm00001eb378920, Zm00001eb243890, Zm00001eb241560, Zm00001eb086000, Zm00001eb035040
10. a (3R)-3-hydroxyoctanoyl-[acp] => a (2E)-oct-2-enoyl-[acp] + H2O (EC 4.2.1.59; 4.2.1.59-RXN)
   enzyme: 3-hydroxyacyl-[acyl-carrier-protein] dehydratase, encoded by Zm00001eb348600, Zm00001eb281830, Zm00001eb170970
11. a (2E)-oct-2-enoyl-[acp] + NADH + H+ => an octanoyl-[acp] + NAD+ (EC 1.3.1.9; RXN-9659)
   enzyme: enoyl-[acyl-carrier-protein] reductase (NADH), encoded by Zm00001eb308620, Zm00001eb176310, Zm00001eb051650, Zm00001eb033580, Zm00001eb028240, Zm00001eb026260
12. an octanoyl-[acp] + a malonyl-[acp] + H+ => a 3-oxodecanoyl-[acp] + CO2 + a soluble [acyl-carrier protein] (EC 2.3.1.179, 2.3.1.41; RXN-9527)
   no enzyme is linked to this step in the database
13. a 3-oxodecanoyl-[acp] + NADPH + H+ => a (3R)-3-hydroxydecanoyl-[acp] + NADP+ (EC 1.1.1.100; RXN-9528)
   enzyme: 3-oxoacyl-[acyl-carrier-protein] reductase, encoded by Zm00001eb420880, Zm00001eb387330, Zm00001eb378920, Zm00001eb243890, Zm00001eb241560, Zm00001eb086000, Zm00001eb035040
14. a (3R)-3-hydroxydecanoyl-[acp] => a (2E)-dec-2-enoyl-[acp] + H2O (EC 4.2.1.59; RXN-9655)
   enzyme: 3-hydroxyacyl-[acyl-carrier-protein] dehydratase, encoded by Zm00001eb348600, Zm00001eb281830, Zm00001eb170970
15. a (2E)-dec-2-enoyl-[acp] + NADH + H+ => a decanoyl-[acp] + NAD+ (EC 1.3.1.9; RXN-9660)
   enzyme: enoyl-[acyl-carrier-protein] reductase (NADH), encoded by Zm00001eb308620, Zm00001eb176310, Zm00001eb051650, Zm00001eb033580, Zm00001eb028240, Zm00001eb026260
16. a decanoyl-[acp] + a malonyl-[acp] + H+ => a 3-oxododecanoyl-[acp] + CO2 + a soluble [acyl-carrier protein] (EC 2.3.1.179, 2.3.1.41; RXN-9531)
   no enzyme is linked to this step in the database
17. a 3-oxododecanoyl-[acp] + NADPH + H+ => a (3R)-3-hydroxydodecanoyl-[acp] + NADP+ (EC 1.1.1.100; RXN-9532)
   enzyme: 3-oxoacyl-[acyl-carrier-protein] reductase, encoded by Zm00001eb420880, Zm00001eb387330, Zm00001eb378920, Zm00001eb243890, Zm00001eb241560, Zm00001eb086000, Zm00001eb035040
18. a (3R)-3-hydroxydodecanoyl-[acp] => a (2E)-dodec-2-enoyl-[acp] + H2O (EC 4.2.1.59; RXN-9533)
   enzyme: 3-hydroxyacyl-[acyl-carrier-protein] dehydratase, encoded by Zm00001eb348600, Zm00001eb281830, Zm00001eb170970
19. a (2E)-dodec-2-enoyl-[acp] + NADH + H+ => a dodecanoyl-[acp] + NAD+ (EC 1.3.1.9; RXN-9661)
   enzyme: enoyl-[acyl-carrier-protein] reductase (NADH), encoded by Zm00001eb308620, Zm00001eb176310, Zm00001eb051650, Zm00001eb033580, Zm00001eb028240, Zm00001eb026260
20. a dodecanoyl-[acp] + a malonyl-[acp] + H+ => a 3-oxotetradecanoyl-[acp] + CO2 + a soluble [acyl-carrier protein] (EC 2.3.1.41, 2.3.1.179; RXN-9535)
   no enzyme is linked to this step in the database
21. a 3-oxotetradecanoyl-[acp] + NADPH + H+ => a (3R)-3-hydroxytetradecanoyl-[acp] + NADP+ (EC 1.1.1.100; RXN-9536)
   enzyme: 3-oxoacyl-[acyl-carrier-protein] reductase, encoded by Zm00001eb420880, Zm00001eb387330, Zm00001eb378920, Zm00001eb243890, Zm00001eb241560, Zm00001eb086000, Zm00001eb035040
22. a (3R)-3-hydroxytetradecanoyl-[acp] => a (2E)-tetradec-2-enoyl-[acp] + H2O (EC 4.2.1.59; RXN-9537)
   enzyme: 3-hydroxyacyl-[acyl-carrier-protein] dehydratase, encoded by Zm00001eb348600, Zm00001eb281830, Zm00001eb170970
23. a (2E)-tetradec-2-enoyl-[acp] + NADH + H+ => a myristoyl-[acp] + NAD+ (EC 1.3.1.9; RXN-9662)
   enzyme: enoyl-[acyl-carrier-protein] reductase (NADH), encoded by Zm00001eb308620, Zm00001eb176310, Zm00001eb051650, Zm00001eb033580, Zm00001eb028240, Zm00001eb026260
24. a myristoyl-[acp] + a malonyl-[acp] + H+ => a 3-oxohexadecanoyl-[acp] + CO2 + a soluble [acyl-carrier protein] (EC 2.3.1.179, 2.3.1.41; RXN-9539)
   enzyme: beta-ketoacyl-[acyl-carrier-protein] synthase II, encoded by Zm00001eb373980, Zm00001eb278580, Zm00001eb236130, Zm00001eb109290
25. a 3-oxohexadecanoyl-[acp] + NADPH + H+ => a (3R)-3-hydroxyhexadecanoyl-[acp] + NADP+ (EC 1.1.1.100; RXN-9540)
   enzyme: 3-oxoacyl-[acyl-carrier-protein] reductase, encoded by Zm00001eb420880, Zm00001eb387330, Zm00001eb378920, Zm00001eb243890, Zm00001eb241560, Zm00001eb086000, Zm00001eb035040
26. a (3R)-3-hydroxyhexadecanoyl-[acp] => H2O + a (2E)-hexadec-2-enoyl-[acp] (EC 4.2.1.59; 4.2.1.61-RXN)
   enzyme: 3-hydroxyacyl-[acyl-carrier-protein] dehydratase, encoded by Zm00001eb348600, Zm00001eb281830, Zm00001eb170970
27. a (2E)-hexadec-2-enoyl-[acp] + NADH + H+ => a palmitoyl-[acp] + NAD+ (EC 1.3.1.9; RXN-9663)
   enzyme: enoyl-[acyl-carrier-protein] reductase (NADH), encoded by Zm00001eb308620, Zm00001eb176310, Zm00001eb051650, Zm00001eb033580, Zm00001eb028240, Zm00001eb026260
28. a palmitoyl-[acp] + H2O => palmitate + a soluble [acyl-carrier protein] + H+ (EC 3.1.2.14; RXN-9549)
   enzyme: oleoyl-[acyl-carrier-protein] hydrolase, encoded by Zm00001eb317680, Zm00001eb249670, Zm00001eb249640, Zm00001eb102360, Zm00001eb074540
   enzyme: palmitoyl-[acyl-carrier-protein] hydrolase, encoded by Zm00001eb149570
29. palmitate + coenzyme A + ATP => palmitoyl-CoA + diphosphate + AMP (EC 6.2.1.3; RXN-9623)
   enzyme: long-chain-fatty-acid--CoA ligase, encoded by Zm00001eb434030, Zm00001eb156790, Zm00001eb152410, Zm00001eb119050, Zm00001eb083110
   enzyme: palmitate-CoA ligase, encoded by Zm00001eb417150, Zm00001eb407800, Zm00001eb404990, Zm00001eb393760, Zm00001eb376490, Zm00001eb201940, Zm00001eb200870, Zm00001eb196590, Zm00001eb195860, Zm00001eb158030, Zm00001eb156650, Zm00001eb153400, Zm00001eb093590
30. a dodecanoyl-[acp] + H2O => a soluble [acyl-carrier protein] + laurate + H+ (EC 3.1.2.21; 3.1.2.21-RXN)
   enzyme: dodecanoyl-[acyl-carrier-protein] hydrolase, encoded by Zm00001eb317680, Zm00001eb249670, Zm00001eb249640, Zm00001eb149570, Zm00001eb102360, Zm00001eb074540
   follows step 19
31. laurate + coenzyme A + ATP => lauroyl-CoA + diphosphate + AMP (EC 6.2.1.2, 6.2.1.3; RXN-16393)
   enzyme: medium-chain acyl-CoA ligase, encoded by Zm00001eb396330, Zm00001eb014500

Genes (46): Zm00001eb420880, Zm00001eb387330, Zm00001eb378920, Zm00001eb243890, Zm00001eb241560, Zm00001eb086000, Zm00001eb035040, Zm00001eb348600, Zm00001eb281830, Zm00001eb170970, Zm00001eb308620, Zm00001eb176310, Zm00001eb051650, Zm00001eb033580, Zm00001eb028240, Zm00001eb026260, Zm00001eb373980, Zm00001eb278580, Zm00001eb236130, Zm00001eb109290, Zm00001eb317680, Zm00001eb249670, Zm00001eb249640, Zm00001eb149570, Zm00001eb102360, Zm00001eb074540, Zm00001eb434030, Zm00001eb417150, Zm00001eb407800, Zm00001eb404990, Zm00001eb393760, Zm00001eb376490, Zm00001eb201940, Zm00001eb200870, Zm00001eb196590, Zm00001eb195860, Zm00001eb158030, Zm00001eb156790, Zm00001eb156650, Zm00001eb153400, Zm00001eb152410, Zm00001eb119050, Zm00001eb093590, Zm00001eb083110, Zm00001eb396330, Zm00001eb014500

Identifier: PWY-5971
Synonyms: palmitate biosynthesis II (bacteria and plant cytoplasm)
Pathway class: Palmitate Biosynthesis
Part of: superpathway of fatty acid biosynthesis II (plant)
Linked pathways: an acetoacetyl-[acp] -> fatty acid biosynthesis initiation (type II); an octanoyl-[acp] -> lipoate biosynthesis and incorporation I; a (2E)-dec-2-enoyl-[acp] -> (5Z)-dodecenoate biosynthesis I; a (3R)-3-hydroxytetradecanoyl-[acp] -> lipid IVA biosynthesis (E. coli)
Evidence in the reference record: experimental

Summary (from the reference record of this pathway):
Palmitate is one of the most common saturated fatty acids found in animals and plants. It was discovered by Edmond Frémy in 1840 in saponified palm oil, of which it is a major component, and was named "palmitique". Palmitate is synthesized by stepwise condensation of C2 units to a growing acyl chain. Each elongation cycle results in the addition of two carbons to the acyl chain, and consists of four separate reactions. The first step is the condensation of a C2 unit with the nascent [acp]-bound acyl, forming a beta-ketoacyl-[acp] and CO2. This step is followed by reduction to a (3R)-3-hydroxyacyl-[acp], dehydration to a trans-delta2-enoyl-acyl-[acp], and a final reduction to form the elongated fatty acid-[acp]. This chain of event repeats itself several times, until the final product, palmitoyl-[acp], is formed. In plants, condensing enzyme KASI catalyzes the elongation cycle from C4 to C16 carbon length, and uses malonyl-ACP as the donor of C2 units. On the other hand, animals and lower eukaryotes such as yeast use malonyl-CoA as the C2 donor. Palmitoyl-[acp] is further extended to stearoyl-[acp] (see stearate biosynthesis II (bacteria and plants)) by condensing enzyme KASII. Additional specific condensing enzymes are required for further chain elongation to synthesize very long chain fatty acids (see very long chain fatty acid biosynthesis I).
